Pathway: Exopolysaccharide biosynthesis - Methylococcus sp. EFPC2
KEGG pathway meef00543
Organism: Methylococcus sp. EFPC2 (Prokaryotes > Bacteria > other Gammaproteobacteria > Methylococcus)
Derived from the reference map by orthology, which does not show that the pathway is active here.
Only part of this genome's gene assignments is listed here.
Class: Metabolism > Glycan biosynthesis and metabolism

## Genes
  cysE (JWZ97_19490): serine O-acetyltransferase [K00640; EC 2.3.1.30]
  pgaC (JWZ97_06505): poly-beta-1,6-N-acetyl-D-glucosamine synthase [K11936; EC 2.4.1.-]
  pgaD (JWZ97_06500): biofilm PGA synthesis protein PgaD [K11937]
